# protein > synthesis > ribosomal protein > unknown > large subunit > L5;protein > synthesis

Organism: Chlamydomonas reinhardtii
Source: MapMan bin assignment (MapMan 3, JGI v5.5)

protein > synthesis > ribosomal protein > unknown > large subunit > L5;protein > synthesis > ribosomal protein (1):
CHLRE_01g027000v5

Parent bin: protein > synthesis > ribosomal protein > unknown > large subunit > L5;protein
Child terms with annotated genes: protein > synthesis > ribosomal protein > unknown > large subunit > L5;protein > synthesis > ribosomal protein (1)
